Organism: Actinidia chinensis
Source: MapMan bin assignment (PLAZA 5.0)

Genes assigned to this bin (1):
- Actinidia25908

MapMan bin: RNA processing > RNA modification > tRNA methylation > tRNA guanosine-methyltransferase (TRM3)
Identifier: 16.5.7.8
Parent bin: RNA processing > RNA modification > tRNA methylation
